Organism: Flavobacterium rhamnosiphilum. Proteins placed by automatic annotation (unreviewed entries).

Sub-pathway: (R)-pantoate from 3-methyl-2-oxobutanoate
Step 1 of 2: 3-methyl-2-oxobutanoate hydroxymethyltransferase (EC 2.1.2.11). Genes: panB (E0I26_10350, A0A4R5F7E7)
  (6R)-5,10-methylene-5,6,7,8-tetrahydrofolate + 3-methyl-2-oxobutanoate + H2O = 2-dehydropantoate + (6S)-5,6,7,8-tetrahydrofolate [RHEA:11824]
Step 2 of 2: 2-dehydropantoate 2-reductase (EC 1.1.1.169). Genes: E0I26_16245 (A0A4R5F2F5), E0I26_11115 (A0A4R5F5M0)
  (R)-pantoate + NADP(+) = 2-dehydropantoate + NADPH + H(+) [RHEA:16233]

Sub-pathway: beta-alanine from L-aspartate
Step 1 of 1: aspartate 1-decarboxylase (EC 4.1.1.11). Genes: panD (E0I26_00035, A0A4R5FBQ1)
  L-aspartate + H(+) = beta-alanine + CO2 [RHEA:19497]

Sub-pathway: (R)-pantothenate from (R)-pantoate and beta-alanine
Step 1 of 1: pantoate--beta-alanine ligase (AMP-forming) (EC 6.3.2.1). Genes: panC (E0I26_00030, A0A4R5FC75)
  (R)-pantoate + beta-alanine + ATP = (R)-pantothenate + AMP + diphosphate + H(+) [RHEA:10912]

Pathway: (R)-pantothenate biosynthesis (cofactor biosynthesis) in Flavobacterium rhamnosiphilum.
